Nitrogen metabolism in unclassified Holdemanella (metagenomic species pangenome msp_0981)
Subsystem of Gut microbiome atlas model msp_0981, a genome-scale metabolic model of unclassified Holdemanella (metagenomic species pangenome msp_0981). It holds 3 reactions.
The model file names no subsystems; reactions are grouped by the subsystem or pathway that their identifiers have in BiGG, VMH, KEGG or MetaCyc, so a group may be only a fragment of its pathway.

- NADH + 2 H+ + Hydroxylamine => H2O + NAD + NH3 in the cytosol. Ammonia:(acceptor) oxidoreductase (EC 1.7.1.10, 1.7.99.1), no gene assigned.
- 2 H2O + R-CN <=> NH3 + Carboxylic acid in the cytosol. Nitrile aminohydrolase (EC 3.5.5.1, 3.5.5.2, 3.5.5.5, 3.5.5.7), no gene assigned.
- ADP + Carbamoylphosphate => ATP + H+ + Carbamate in the cytosol. ATP:carbamate phosphotransferase (EC 2.7.2.2), no gene assigned.